NAD(+) biosynthesis in Ureaplasma diversum NCTC 246

Class: Cofactor biosynthesis. Proteins placed by automatic annotation (unreviewed entries).

Sub-pathway: deamido-NAD(+) from nicotinate D-ribonucleotide
Step 1 of 1: nicotinate-nucleotide adenylyltransferase (EC 2.7.7.18); bis(5'-nucleosyl)-tetraphosphatase (symmetrical) (EC 3.6.1.41). Genes: nadD (UDIV_1280, A0A084F1F6)
  nicotinate beta-D-ribonucleotide + ATP + H(+) = deamido-NAD(+) + diphosphate [RHEA:22860]
  P(1),P(4)-bis(5'-adenosyl) tetraphosphate + H2O = 2 ADP + 2 H(+) [RHEA:24252]

Sub-pathway: NAD(+) from deamido-NAD(+) (ammonia route)
Step 1 of 1: NAD(+) synthase (EC 6.3.1.5). Genes: nadE (UDIV_4590, A0A084EY24)
  deamido-NAD(+) + NH4(+) + ATP = AMP + diphosphate + NAD(+) + H(+) [RHEA:21188]
